Gluconeogenesis in Rhizophagus clarus

Class: Carbohydrate biosynthesis. Proteins placed by automatic annotation (unreviewed entries).

Member: triose-phosphate isomerase (EC 5.3.1.1). Genes: RclHR1_00410014 (A0A2Z6S9D9)
  D-glyceraldehyde 3-phosphate = dihydroxyacetone phosphate [RHEA:18585]
Member: phosphoenolpyruvate carboxykinase (ATP) (EC 4.1.1.49). Genes: RclHR1_02810035 (A0A2Z6R2U4), RclHR1_02620013 (A0A2Z6R4M6)
  oxaloacetate + ATP = phosphoenolpyruvate + ADP + CO2 [RHEA:18617]
Member: pyruvate carboxylase (EC 6.4.1.1). Genes: RclHR1_13800004 (A0A2Z6QQV2)
  hydrogencarbonate + pyruvate + ATP = oxaloacetate + ADP + phosphate + H(+) [RHEA:20844]
